Pathway: Vitamin B6 metabolism - Acetobacterium malicum subsp. dehalogenans
KEGG pathway amaj00750
Organism: Acetobacterium malicum subsp. dehalogenans (Prokaryotes > Bacteria > Clostridia > Acetobacterium)
Derived from the reference map by orthology, which does not show that the pathway is active here.
Only part of this genome's gene assignments is listed here.
Class: Metabolism > Metabolism of cofactors and vitamins

Reactions
- 2-Oxo-3-hydroxy-4-phosphobutanoate <=> O-Phospho-4-hydroxy-L-threonine. O-Phospho-4-hydroxy-L-threonine + 2-Oxoglutarate <=> 2-Oxo-3-hydroxy-4-phosphobutanoate + L-Glutamate (R05085, EC 2.6.1.52). Catalysed by phosphoserine aminotransferase: serC (ACIUZZ_03800).
- D-Ribose 5-phosphate + D-Glyceraldehyde 3-phosphate + L-Glutamine => Pyridoxal phosphate. D-Ribose 5-phosphate + D-Glyceraldehyde 3-phosphate + L-Glutamine <=> Pyridoxal phosphate + L-Glutamate + 3 H2O + Orthophosphate (R10089, EC 4.3.3.6). Catalysed by pyridoxal 5'-phosphate synthase pdxS subunit: pdxS (ACIUZZ_17455); pyridoxal 5'-phosphate synthase pdxT subunit: pdxT (ACIUZZ_17460).
- O-Phospho-4-hydroxy-L-threonine => 4-Hydroxy-L-threonine. O-Phospho-4-hydroxy-L-threonine + H2O <=> 4-Hydroxy-L-threonine + Orthophosphate (R05086, EC 4.2.3.1). Catalysed by threonine synthase: thrC (ACIUZZ_01400).
- Pyridoxal => Pyridoxal phosphate. ATP + Pyridoxal <=> ADP + Pyridoxal phosphate (R00174, EC 2.7.1.35). Catalysed by pyridoxine kinase: ACIUZZ_04760.
- Pyridoxine => Pyridoxine phosphate. ATP + Pyridoxine <=> ADP + Pyridoxine phosphate (R01909, EC 2.7.1.35). Catalysed by pyridoxine kinase: ACIUZZ_04760.
- Pyridoxamine => Pyridoxamine phosphate. ATP + Pyridoxamine <=> ADP + Pyridoxamine phosphate (R02493, EC 2.7.1.35). Catalysed by pyridoxine kinase: ACIUZZ_04760.

Modules complete in this genome
- Pyridoxal phosphate biosynthesis, R5P + glyceraldehyde-3P + glutamine => pyridoxal-P (M00916)
